# Chromatin organisation > nucleosome remodeling > INO80 chromatin remodeling complex > component ARP5

Organism: Zea mays
Source: MapMan bin assignment (MapMan store resource 537)

Genes assigned to this bin (1):
- LOC100383901 (uncharacterized LOC100383901)

Identifier: 12.4.3.2
Parent bin: Chromatin organisation > nucleosome remodeling > INO80 chromatin remodeling complex
